Organism: Achromobacter anxifer. Proteins placed by automatic annotation (unreviewed entries).

Member: cytochrome-c oxidase (EC 7.1.1.9). Genes: ctaD (LMG26858_04163, A0A6S7E820), ccoN1 (LMG26858_05647, A0A6S7EW25)
  4 Fe(II)-[cytochrome c] + O2 + 8 H(+)(in) = 4 Fe(III)-[cytochrome c] + 2 H2O + 4 H(+)(out) [RHEA:11436]
Other members. Genes: ccoP (LMG26858_05650, A0A6S7F1K2)

Pathway: oxidative phosphorylation (energy metabolism) in Achromobacter anxifer.
